EMBL GEMs Prevotella falsenii DSM 22864 JCM 15124: Tyrosine, Tryptophan, and Phenylalanine Metabolism
Organism: Prevotella falsenii DSM 22864 JCM 15124
17 reactions and 13 genes.
The model file names no subsystems; reactions are grouped by the subsystem or pathway that their identifiers have in BiGG, VMH, KEGG or MetaCyc, so a group may be only a fragment of its pathway.

reaction | equation | compartment | EC | gene rule | PMID
DDPA: 3-deoxy-D-arabino-heptulosonate 7-phosphate synthetase | D-Erythrose 4-phosphate + H2O + Phosphoenolpyruvate → 2-Dehydro-3-deoxy-D-arabino-heptonate 7-phosphate + Phosphate | cytosol | 2.5.1.54 | WP_024998350.1 | -
DHQS: 3-dehydroquinate synthase | 2-Dehydro-3-deoxy-D-arabino-heptonate 7-phosphate → 3-Dehydroquinate + Phosphate | cytosol | 4.2.3.4 | WP_024998964.1 or WP_024999385.1 | -
DHQTi: 3-dehydroquinate dehydratase, irreversible | 3-Dehydroquinate → 3-Dehydroshikimate + H2O | cytosol | 4.2.1.10 | WP_024997779.1 | -
SHK3Dr: Shikimate dehydrogenase | 3-Dehydroshikimate + H+ + NADPH ⇌ NADP+ + Shikimate | cytosol | 1.1.1.282 | WP_024999341.1 | -
SHKK: Shikimate kinase | ATP + Shikimate → ADP + H+ + Shikimate 5-phosphate | cytosol | 2.7.1.71 | WP_024999385.1 | -
PSCVT: 3-phosphoshikimate 1-carboxyvinyltransferase | Phosphoenolpyruvate + Shikimate 5-phosphate ⇌ 5-O-(1-Carboxyvinyl)-3-phosphoshikimate + Phosphate | cytosol | 2.5.1.19 | - | -
CHORS: Chorismate synthase | 5-O-(1-Carboxyvinyl)-3-phosphoshikimate → Chorismate + Phosphate | cytosol | 4.2.3.5 | WP_036885481.1 | -
ANS: Anthranilate synthase | Chorismate + L-Glutamine → Anthranilate + L-Glutamate + H+ + Pyruvate | cytosol | 4.1.3.27 | WP_024998911.1 | -
ANPRT: Anthranilate phosphoribosyltransferase | Anthranilate + 5-Phospho-alpha-D-ribose 1-diphosphate → Diphosphate + N-(5-Phospho-D-ribosyl)anthranilate | cytosol | 2.4.2.18 | WP_024998911.1 | -
PRAIi: Phosphoribosylanthranilate isomerase (irreversible) | N-(5-Phospho-D-ribosyl)anthranilate → 1-(2-Carboxyphenylamino)-1-deoxy-D-ribulose 5-phosphate | cytosol | 5.3.1.24 | - | -
IGPS: Indole-3-glycerol-phosphate synthase | 1-(2-Carboxyphenylamino)-1-deoxy-D-ribulose 5-phosphate + H+ → C'-(3-Indolyl)-glycerol 3-phosphate + CO2 + H2O | cytosol | 4.1.1.48 | WP_024998909.1 | -
TRPS3: Tryptophan synthase (indoleglycerol phosphate) | C'-(3-Indolyl)-glycerol 3-phosphate → Glyceraldehyde 3-phosphate + Indole | cytosol | 4.2.1.20 | - | -
TRPAS2: Tryptophanase (L-tryptophan) | H2O + L-Tryptophan ⇌ Indole + Ammonium + Pyruvate | cytosol | 4.1.99.1 | WP_024997945.1 | -
PHETA1: Phenylalanine transaminase | 2-Oxoglutarate + L-Phenylalanine ⇌ L-Glutamate + Phenylpyruvate | cytosol | 2.6.1.9 | - | -
IOR2b: Indolepyruvate ferredoxin oxidoreductase (phenylpyvurate) | CoA + Phenylpyruvate + Ferredoxin (oxidized form 4:2) ⇌ CO2 + H+ + Phenylacetyl-CoA + Ferredoxin (reduced form 4:2) | cytosol | - | WP_024998881.1 and WP_024998882.1 and WP_024998883.1 and WP_084608951.1 | -
CHORM: Chorismate mutase | Chorismate → Prephenate | cytosol | 5.4.99.5 | WP_024998350.1 | -
PPNDH: Prephenate dehydratase | H+ + Prephenate → CO2 + H2O + Phenylpyruvate | cytosol | 4.2.1.91 | - | -

Genes: WP_024998911.1, WP_024998350.1, WP_036885481.1, WP_024998964.1, WP_024999385.1, WP_024997779.1, WP_024998909.1, WP_024998881.1, WP_024998882.1, WP_024998883.1, WP_084608951.1, WP_024999341.1, WP_024997945.1